Organism: Enterococcus hermanniensis. Proteins placed by automatic annotation (unreviewed entries).

Sub-pathway: AMP from IMP
Step 1 of 2: adenylosuccinate synthase (EC 6.3.4.4). Genes: purA (RV04_GL000469, A0A1L8TKQ1)
  IMP + L-aspartate + GTP = N(6)-(1,2-dicarboxyethyl)-AMP + GDP + phosphate + 2 H(+) [RHEA:15753]
Step 2 of 2: adenylosuccinate lyase (EC 4.3.2.2). Genes: RV04_GL002528 (A0A1L8TLG7)
  (2S)-2-[5-amino-1-(5-phospho-beta-D-ribosyl)imidazole-4-carboxamido]succinate = 5-amino-1-(5-phospho-beta-D-ribosyl)imidazole-4-carboxamide + fumarate [RHEA:23920]
  N(6)-(1,2-dicarboxyethyl)-AMP = fumarate + AMP [RHEA:16853]

Pathway: AMP biosynthesis via de novo pathway (purine metabolism) in Enterococcus hermanniensis.
